Potri.016G053200 targets (part 1 of 2)
Populus trichocarpa, PlantRegMap

Method: promoter scan with the factor's binding motif, no further support

Genes with the motif in their promoter (1871):
Potri.005G098300, Potri.001G371500, Potri.T172200, Potri.008G018900, Potri.002G025700, Potri.018G117600, Potri.008G099300, Potri.010G240900, Potri.012G127000, Potri.009G079000, Potri.015G017100, Potri.008G225700, Potri.003G184800, Potri.011G017200, Potri.005G230100, Potri.016G018700, Potri.010G070700, Potri.009G140200, Potri.006G106800, Potri.012G033100, Potri.006G038500, Potri.014G036000, Potri.001G162000, Potri.008G150200, Potri.013G076100,
Potri.017G030900, Potri.010G118000, Potri.015G027900, Potri.008G207700, Potri.005G111000, Potri.011G162400, Potri.006G018500, Potri.005G224400, Potri.014G185600, Potri.010G092600, Potri.011G052400, Potri.001G174800, Potri.015G033000, Potri.003G013400, Potri.005G050600, Potri.009G167700, Potri.001G004800, Potri.015G082000, Potri.005G124900, Potri.001G031900, Potri.015G069800, Potri.T068300, Potri.014G182900, Potri.002G013400, Potri.006G061300,
Potri.016G024500, Potri.006G225500, Potri.008G027200, Potri.019G044700, Potri.003G192100, Potri.004G182800, Potri.001G454200, Potri.009G029300, Potri.018G000500, Potri.002G110100, Potri.002G066700, Potri.006G008000, Potri.018G026500, Potri.001G199100, Potri.010G234300, Potri.009G117700, Potri.009G055600, Potri.003G097300, Potri.002G137100, Potri.005G124600, Potri.006G019900, Potri.015G130500, Potri.013G041500, Potri.006G061500, Potri.006G242800,
Potri.008G124400, Potri.014G029100, Potri.019G041700, Potri.003G151700, Potri.002G059400, Potri.012G087800, Potri.006G144000, Potri.019G066800, Potri.012G112600, Potri.008G179400, Potri.010G118500, Potri.001G185000, Potri.T011700, Potri.007G106300, Potri.016G060300, Potri.012G092700, Potri.005G181700, Potri.006G067400, Potri.010G171600, Potri.012G055500, Potri.014G104600, Potri.001G222300, Potri.004G209900, Potri.005G087300, Potri.002G224000,
Potri.001G465300, Potri.017G093100, Potri.002G015900, Potri.005G026600, Potri.011G125500, Potri.001G318600, Potri.017G119700, Potri.007G066500, Potri.T102300, Potri.004G104800, Potri.019G012400, Potri.009G070600, Potri.011G167600, Potri.019G033600, Potri.T054900, Potri.002G166200, Potri.004G223400, Potri.002G047000, Potri.005G039200, Potri.006G179300, Potri.017G128100, Potri.007G119400, Potri.011G016500, Potri.019G131900, Potri.001G203900,
Potri.006G148200, Potri.010G167300, Potri.005G209600, Potri.002G263100, Potri.004G153600, Potri.003G087600, Potri.015G131100, Potri.002G157500, Potri.012G029700, Potri.016G097900, Potri.006G050000, Potri.015G012400, Potri.009G099200, Potri.010G202600, Potri.013G023500, Potri.005G134000, Potri.T109300, Potri.002G094900, Potri.004G003400, Potri.014G064800, Potri.008G094000, Potri.002G205500, Potri.004G037700, Potri.002G122300, Potri.015G145400,
Potri.005G153500, Potri.019G000100, Potri.018G105900, Potri.010G249700, Potri.005G109800, Potri.017G103800, Potri.006G072400, Potri.013G039200, Potri.007G090400, Potri.004G062400, Potri.006G145100, Potri.007G062600, Potri.005G132600, Potri.005G253700, Potri.014G049200, Potri.009G050600, Potri.003G180800, Potri.010G001200, Potri.009G084900, Potri.004G156900, Potri.T171300, Potri.018G000700, Potri.008G174600, Potri.016G035700, Potri.008G151400,
Potri.005G021700, Potri.016G061700, Potri.009G096100, Potri.005G002100, Potri.001G251900, Potri.001G290800, Potri.011G132400, Potri.002G203200, Potri.001G327200, Potri.004G013300, Potri.016G011900, Potri.005G110900, Potri.011G134400, Potri.004G092900, Potri.013G033400, Potri.017G117900, Potri.002G104600, Potri.011G025700, Potri.011G037500, Potri.012G006100, Potri.004G206600, Potri.T132400, Potri.T004400, Potri.008G066100, Potri.008G028200,
Potri.009G003300, Potri.002G231500, Potri.001G343800, Potri.010G195400, Potri.004G200300, Potri.009G017700, Potri.014G157800, Potri.001G225200, Potri.010G115100, Potri.015G003900, Potri.010G242000, Potri.004G047000, Potri.003G186700, Potri.002G142500, Potri.013G026400, Potri.001G218300, Potri.015G128900, Potri.010G171100, Potri.017G150900, Potri.004G077400, Potri.T155800, Potri.002G052400, Potri.004G014500, Potri.T100200, Potri.018G062900,
Potri.016G125400, Potri.T101300, Potri.002G226900, Potri.006G061000, Potri.011G165100, Potri.004G002200, Potri.010G106800, Potri.010G191900, Potri.012G068700, Potri.010G122500, Potri.010G147400, Potri.001G188000, Potri.007G018700, Potri.007G012100, Potri.012G112800, Potri.010G191100, Potri.001G011800, Potri.014G012800, Potri.001G176600, Potri.006G161500, Potri.007G001500, Potri.004G197700, Potri.001G309100, Potri.006G198400, Potri.T164800,
Potri.015G007700, Potri.004G019000, Potri.005G248100, Potri.001G107300, Potri.T117600, Potri.005G136200, Potri.009G110400, Potri.002G027200, Potri.015G110800, Potri.003G119000, Potri.015G086900, Potri.001G184500, Potri.005G020400, Potri.T129900, Potri.003G134100, Potri.003G114500, Potri.015G075700, Potri.009G122000, Potri.014G106000, Potri.002G073400, Potri.010G217600, Potri.003G012600, Potri.009G058200, Potri.006G151600, Potri.006G257500,
Potri.005G247300, Potri.002G249500, Potri.003G167900, Potri.005G182900, Potri.019G114300, Potri.002G222800, Potri.003G093900, Potri.013G030600, Potri.002G089000, Potri.004G158500, Potri.011G001100, Potri.013G052400, Potri.006G091900, Potri.008G044900, Potri.017G014400, Potri.008G055900, Potri.015G076500, Potri.006G186100, Potri.010G034100, Potri.002G238000, Potri.010G196500, Potri.003G179800, Potri.001G057900, Potri.005G238500, Potri.010G172900,
Potri.010G221800, Potri.007G107300, Potri.008G126700, Potri.004G119400, Potri.010G165300, Potri.001G444900, Potri.008G051800, Potri.010G140000, Potri.010G239600, Potri.009G154600, Potri.006G021200, Potri.018G047800, Potri.001G327600, Potri.010G103100, Potri.007G103000, Potri.003G107800, Potri.014G005700, Potri.010G165500, Potri.007G001400, Potri.006G162300, Potri.003G223000, Potri.009G046400, Potri.010G080100, Potri.017G036600, Potri.012G106200,
Potri.002G199900, Potri.001G190400, Potri.019G132200, Potri.002G000600, Potri.004G199300, Potri.019G011400, Potri.001G397000, Potri.002G236500, Potri.004G042200, Potri.011G068000, Potri.007G078100, Potri.002G065200, Potri.006G114200, Potri.004G024700, Potri.006G172800, Potri.018G061300, Potri.009G035000, Potri.015G015100, Potri.005G223900, Potri.003G180700, Potri.013G096200, Potri.T100000, Potri.019G070200, Potri.019G043200, Potri.001G308400,
Potri.011G160500, Potri.002G176500, Potri.002G223400, Potri.009G001400, Potri.008G136600, Potri.014G130000, Potri.001G417100, Potri.003G202500, Potri.014G078700, Potri.017G120900, Potri.001G085500, Potri.008G170100, Potri.008G002500, Potri.004G178100, Potri.008G024000, Potri.016G059300, Potri.015G087900, Potri.010G227000, Potri.006G136300, Potri.T118400, Potri.008G031100, Potri.001G408600, Potri.005G133300, Potri.014G163600, Potri.T035400,
Potri.013G094300, Potri.017G064800, Potri.004G208200, Potri.004G046100, Potri.002G209500, Potri.013G117000, Potri.001G354700, Potri.008G011300, Potri.001G385600, Potri.013G122800, Potri.001G447600, Potri.009G156400, Potri.018G045800, Potri.015G146100, Potri.018G005900, Potri.004G095100, Potri.004G055800, Potri.014G015100, Potri.016G012000, Potri.T069600, Potri.003G088400, Potri.009G105100, Potri.008G176900, Potri.018G128200, Potri.003G092200,
Potri.002G247100, Potri.005G198000, Potri.005G127600, Potri.002G021300, Potri.001G285800, Potri.011G027000, Potri.006G242200, Potri.002G214300, Potri.013G005600, Potri.T004100, Potri.004G022900, Potri.001G291200, Potri.015G014900, Potri.005G007700, Potri.006G280500, Potri.019G082700, Potri.002G249700, Potri.001G117400, Potri.008G086400, Potri.015G016400, Potri.005G238900, Potri.004G232500, Potri.019G097800, Potri.010G123900, Potri.001G081300,
Potri.004G078000, Potri.004G033500, Potri.010G119700, Potri.004G049800, Potri.014G184700, Potri.007G086500, Potri.006G209800, Potri.011G096700, Potri.018G079800, Potri.002G152400, Potri.006G026500, Potri.016G065800, Potri.005G016300, Potri.004G169200, Potri.014G111500, Potri.T153900, Potri.003G120600, Potri.011G141000, Potri.015G014300, Potri.007G068800, Potri.004G179700, Potri.015G104600, Potri.008G135900, Potri.006G238100, Potri.002G225200,
Potri.001G281000, Potri.015G031300, Potri.T002500, Potri.001G100600, Potri.014G178000, Potri.003G134200, Potri.006G094000, Potri.014G166700, Potri.017G111100, Potri.007G025300, Potri.002G112800, Potri.018G117700, Potri.007G104700, Potri.014G042200, Potri.010G092500, Potri.008G127400, Potri.017G060000, Potri.003G162700, Potri.003G073500, Potri.011G052700, Potri.014G162300, Potri.006G033500, Potri.004G132300, Potri.001G078100, Potri.010G138200,
Potri.001G209000, Potri.T017100, Potri.003G045700, Potri.018G081000, Potri.003G196600, Potri.006G171300, Potri.T056600, Potri.018G144900, Potri.010G207100, Potri.018G039700, Potri.012G116500, Potri.005G084300, Potri.006G215700, Potri.016G102300, Potri.014G112200, Potri.001G096700, Potri.005G167600, Potri.001G202100, Potri.005G100600, Potri.006G202400, Potri.010G139000, Potri.012G045400, Potri.001G045800, Potri.014G046300, Potri.019G023800,
Potri.002G135000, Potri.004G095400, Potri.018G001000, Potri.005G259900, Potri.009G164900, Potri.003G077000, Potri.010G213400, Potri.004G080800, Potri.T115500, Potri.004G107400, Potri.003G012400, Potri.006G224200, Potri.006G150600, Potri.002G038000, Potri.005G139800, Potri.015G072400, Potri.014G083600, Potri.001G334300, Potri.013G122100, Potri.006G274000, Potri.014G081100, Potri.007G079400, Potri.003G185000, Potri.006G141400, Potri.002G098100,
Potri.008G070000, Potri.006G053100, Potri.015G037200, Potri.001G276300, Potri.004G089100, Potri.007G043800, Potri.006G095100, Potri.001G216200, Potri.019G062200, Potri.006G142300, Potri.011G048800, Potri.013G045400, Potri.019G012700, Potri.002G182400, Potri.010G019400, Potri.T077400, Potri.004G074100, Potri.015G133400, Potri.005G243100, Potri.011G141200, Potri.002G138300, Potri.002G064800, Potri.005G170300, Potri.014G183600, Potri.004G167600,
Potri.005G244600, Potri.008G081800, Potri.002G183500, Potri.002G064600, Potri.007G024300, Potri.006G246200, Potri.009G081500, Potri.001G299000, Potri.014G197300, Potri.002G097800, Potri.019G020800, Potri.003G125600, Potri.017G004600, Potri.005G048900, Potri.019G017900, Potri.014G175100, Potri.001G122600, Potri.003G027400, Potri.012G047800, Potri.002G221700, Potri.002G032700, Potri.008G095600, Potri.014G053600, Potri.002G186300, Potri.007G042300,
Potri.010G246200, Potri.004G096700, Potri.001G182900, Potri.002G075200, Potri.003G173100, Potri.001G228100, Potri.T036000, Potri.002G088200, Potri.008G198700, Potri.005G193900, Potri.006G235400, Potri.015G105600, Potri.002G077700, Potri.003G125400, Potri.006G141900, Potri.019G001400, Potri.009G158800, Potri.009G010100, Potri.008G119100, Potri.005G204200, Potri.002G166800, Potri.009G167500, Potri.018G113200, Potri.012G114900, Potri.017G103200,
Potri.006G268100, Potri.007G021200, Potri.002G111900, Potri.010G103000, Potri.006G034100, Potri.T109800, Potri.013G044500, Potri.002G077100, Potri.013G146300, Potri.003G007500, Potri.009G037600, Potri.005G022600, Potri.014G020300, Potri.002G208800, Potri.005G153100, Potri.004G088300, Potri.011G124600, Potri.007G018500, Potri.003G110200, Potri.003G012300, Potri.002G216900, Potri.003G100100, Potri.003G034000, Potri.010G125700, Potri.009G045100,
Potri.015G042900, Potri.005G113400, Potri.002G263000, Potri.019G069900, Potri.012G001500, Potri.010G194000, Potri.015G070200, Potri.T166500, Potri.009G019500, Potri.006G275800, Potri.009G112800, Potri.006G014700, Potri.009G169900, Potri.006G271600, Potri.009G094400, Potri.011G140500, Potri.006G018300, Potri.013G042200, Potri.013G081400, Potri.008G022100, Potri.T164900, Potri.003G159600, Potri.014G101700, Potri.003G095300, Potri.004G119600,
Potri.010G163700, Potri.010G045500, Potri.006G161700, Potri.013G070800, Potri.004G064400, Potri.013G069700, Potri.012G084800, Potri.017G089400, Potri.015G050600, Potri.010G005400, Potri.011G105300, Potri.001G362300, Potri.004G234900, Potri.T002800, Potri.013G023300, Potri.010G098500, Potri.001G279200, Potri.009G157900, Potri.002G261800, Potri.019G031500, Potri.004G055400, Potri.005G133200, Potri.002G177800, Potri.005G232200, Potri.002G127200,
Potri.010G227200, Potri.016G103800, Potri.014G172300, Potri.014G155600, Potri.004G081200, Potri.008G152700, Potri.005G166000, Potri.014G054300, Potri.014G165300, Potri.001G117700, Potri.003G221400, Potri.014G063100, Potri.T115700, Potri.003G113200, Potri.006G171700, Potri.003G102200, Potri.003G024100, Potri.002G197700, Potri.T081800, Potri.007G081400, Potri.002G063300, Potri.019G036400, Potri.003G032300, Potri.014G168600, Potri.017G050400,
Potri.011G103000, Potri.001G239600, Potri.003G097600, Potri.003G010300, Potri.012G037300, Potri.002G140600, Potri.004G135300, Potri.005G051800, Potri.006G034500, Potri.005G034700, Potri.T113400, Potri.002G069700, Potri.013G045700, Potri.017G043500, Potri.002G006100, Potri.005G009200, Potri.005G082700, Potri.010G014600, Potri.001G354600, Potri.005G051200, Potri.T089700, Potri.008G124700, Potri.015G121700, Potri.004G017300, Potri.018G087900,
Potri.006G228500, Potri.003G054300, Potri.002G133100, Potri.003G008100, Potri.019G113100, Potri.008G156100, Potri.011G124000, Potri.012G038300, Potri.003G025800, Potri.011G125700, Potri.001G185500, Potri.012G049800, Potri.001G195500, Potri.T022700, Potri.001G053200, Potri.014G170200, Potri.019G028800, Potri.003G129300, Potri.001G107900, Potri.001G353200, Potri.011G074100, Potri.015G039400, Potri.005G258600, Potri.006G033300, Potri.013G111800,
Potri.001G300300, Potri.014G051200, Potri.005G162000, Potri.016G001600, Potri.007G062000, Potri.003G213800, Potri.011G126800, Potri.001G417200, Potri.006G209900, Potri.012G067000, Potri.001G282400, Potri.005G093000, Potri.007G009200, Potri.018G143500, Potri.015G004500, Potri.002G249600, Potri.005G157300, Potri.T091500, Potri.003G059900, Potri.001G345800, Potri.002G198000, Potri.005G035400, Potri.007G003000, Potri.001G195900, Potri.003G140900,
Potri.016G143600, Potri.004G054900, Potri.002G195200, Potri.012G124100, Potri.006G110200, Potri.012G145400, Potri.001G085100, Potri.015G038800, Potri.001G133400, Potri.010G132400, Potri.019G073100, Potri.001G324300, Potri.003G005300, Potri.004G074700, Potri.014G111000, Potri.001G104400, Potri.006G173500, Potri.011G011800, Potri.010G088800, Potri.011G024200, Potri.010G106300, Potri.012G005000, Potri.008G186800, Potri.011G096400, Potri.016G138900,
Potri.016G059900, Potri.002G170600, Potri.001G029600, Potri.007G036600, Potri.018G141500, Potri.012G036300, Potri.005G112300, Potri.006G103400, Potri.001G144200, Potri.001G319900, Potri.008G143000, Potri.008G152400, Potri.017G038500, Potri.014G065400, Potri.008G080000, Potri.004G189400, Potri.008G160200, Potri.006G065300, Potri.014G168800, Potri.011G083100, Potri.003G215800, Potri.005G160700, Potri.015G091900, Potri.002G253300, Potri.002G055600,
Potri.T036100, Potri.014G005000, Potri.018G046600, Potri.006G220100, Potri.015G050400, Potri.007G085300, Potri.011G164200, Potri.018G120800, Potri.001G018300, Potri.003G221200, Potri.013G159600, Potri.010G213300, Potri.011G132100, Potri.T045800, Potri.007G017800, Potri.012G114300, Potri.015G039700, Potri.003G189000, Potri.006G095200, Potri.010G012100, Potri.016G067700, Potri.011G047000, Potri.002G145700, Potri.001G364800, Potri.011G128300,
Potri.019G127700, Potri.017G142500, Potri.T061500, Potri.012G082200, Potri.002G200100, Potri.017G044500, Potri.003G090600, Potri.008G047700, Potri.007G027600, Potri.001G286100, Potri.003G090000, Potri.T009300, Potri.010G128800, Potri.001G028700, Potri.001G128700, Potri.003G213400, Potri.006G257600, Potri.001G094900, Potri.006G144700, Potri.005G031700, Potri.011G021300, Potri.006G281200, Potri.014G192500, Potri.009G078600, Potri.001G254500,
Potri.001G241300, Potri.003G011500, Potri.T141100, Potri.015G012900, Potri.010G028900, Potri.002G027900, Potri.003G115100, Potri.002G115400, Potri.005G103500, Potri.011G093400, Potri.002G050100, Potri.018G071100, Potri.002G122000, Potri.019G107100, Potri.018G124200, Potri.009G138600, Potri.T109400, Potri.005G234300, Potri.013G144500, Potri.014G132400, Potri.006G129200, Potri.002G053100, Potri.001G260600, Potri.002G024100, Potri.013G124500,
Potri.013G128800, Potri.012G070100, Potri.011G150100, Potri.001G132600, Potri.016G042400, Potri.005G240000, Potri.010G079600, Potri.004G072500, Potri.004G107200, Potri.T024200, Potri.009G110700, Potri.003G007800, Potri.002G193900, Potri.001G218100, Potri.010G162500, Potri.019G127800, Potri.008G187700, Potri.001G065100, Potri.015G057200, Potri.001G163500, Potri.008G173200, Potri.003G176300, Potri.009G034900, Potri.003G050100, Potri.019G094400,
Potri.010G024700, Potri.002G208200, Potri.009G074200, Potri.002G254900, Potri.008G155300, Potri.006G110700, Potri.016G064300, Potri.T139600, Potri.006G231800, Potri.017G000900, Potri.004G158100, Potri.007G078000, Potri.017G086700, Potri.005G006800, Potri.017G099700, Potri.005G121600, Potri.011G131400, Potri.001G217600, Potri.006G246700, Potri.008G163400, Potri.003G207600, Potri.015G096900, Potri.002G249200, Potri.012G026000, Potri.017G142200
